AGORA2 Enterobacter hormaechei ATCC 49162: Glutamate metabolism
Organism: Enterobacter hormaechei ATCC 49162
13 reactions and 17 genes.

reaction | equation | compartment | EC | gene rule | PMID
GLUHL: D-Glutamate hydro-lyase (cyclizing) | D-Glutamate ⇌ 5-Oxo-D-proline + H2O | cytosol | - | BH712_RS23295 | -
GLUR: glutamate racemase | D-Glutamate ⇌ L-glutamate | cytosol | 5.1.1.3 | 888063.3.88.peg | -
ABTAr: 4-aminobutyrate transaminase | 4-Aminobutanoate + 2-Oxoglutarate ⇌ L-glutamate + Succinic semialdehyde | cytosol | 2.6.1.19 | BH712_RS19165 | -
ALATA_L: L-Alanine Transaminase | 2-Oxoglutarate + L-alanine ⇌ L-glutamate + Pyruvate | cytosol | 2.6.1.2 | 888063.3.3060.peg | -
G1PT: ATP:L-glutamate 1-phosphotransferase | ATP + L-glutamate + H+ ⇌ ADP + L-Glutamyl 1-phosphate | cytosol | - | BH712_RS21770 or pgk [WP_003860077.1] | -
GLNS: Glutamine Synthetase | ATP + L-glutamate + Ammonium → ADP + L-glutamine + H+ + phosphate | cytosol | 6.3.1.2 | 888063.3.181_18.peg | -
GLUN: glutaminase | L-glutamine + H2O → L-glutamate + Ammonium | cytosol | 1.4.1.13, 1.4.7.1, 3.5.1.2, 3.5.1.38, 4.3.3.6, 6.3.4.2, 6.3.5.2, 6.3.5.4, 6.3.5.5 | 888063.3.2262.peg | -
GLUDC: Glutamate Decarboxylase | L-glutamate + H+ → 4-Aminobutanoate + CO2 | cytosol | 4.1.1.15 | speA [WP_022649348.1] | -
GLUDy: glutamate dehydrogenase (NADP) | L-glutamate + H2O + NADP+ ⇌ 2-Oxoglutarate + H+ + NADPH + Ammonium | cytosol | 1.4.1.4 | 888063.3.601_8.peg | -
GLUOX: L-Glutamate:NADP+ oxidoreductase (transaminating) | 2 L-glutamate + NADP+ ⇌ 2-Oxoglutarate + L-glutamine + H+ + NADPH | cytosol | 1.4.1.13 | BH712_RS20250 and (BH712_RS20245 or BH712_RS16645) | -
GLUSx: glutamate synthase (NADH2) | 2-Oxoglutarate + L-glutamine + H+ + NADH → 2 L-glutamate + NAD+ | cytosol | 1.4.1.13 | 888063.3.3159_2.peg or 888063.3.3910_1.peg or 888063.3.3911_2.peg | -
P5CD: 1-pyrroline-5-carboxylate dehydrogenase | 1-Pyrroline-5-carboxylate + 2 H2O + NAD+ → L-glutamate + H+ + NADH | cytosol | 1.5.1.12 | BH712_RS05835 | -
PUTA3: 1-pyrroline-5-carboxylate dehydrogenase | L-Glutamate 5-semialdehyde + H2O + NAD+ → L-glutamate + 2 H+ + NADH | cytosol | 1.5.1.12 | BH712_RS05835 | -

Genes: BH712_RS19165, 888063.3.3060.peg, BH712_RS21770, pgk, 888063.3.181_18.peg, speA, 888063.3.601_8.peg, BH712_RS23295, 888063.3.2262.peg, BH712_RS20250, BH712_RS20245, BH712_RS16645, 888063.3.88.peg, 888063.3.3159_2.peg, 888063.3.3910_1.peg, 888063.3.3911_2.peg, BH712_RS05835